RNA processing > spliceosome-mediated pre-mRNA splicing > U12-type minor spliceosome > U11/U12 snRNP complex > component *(U11/U12-65K)
Solanum tuberosum, MapMan bin assignment (Mercator4 v7, UniTato)

Identifier: 15.1.2.2.4
Parent bin: RNA processing > spliceosome-mediated pre-mRNA splicing > U12-type minor spliceosome > U11/U12 snRNP complex

Genes assigned to this bin (1):
- Soltu.DM.01G050510
